(S)-allantoin degradation in Hortaea werneckii EXF-2000

Class: Nitrogen metabolism. Proteins placed by automatic annotation (unreviewed entries).

Sub-pathway: allantoate from (S)-allantoin
Step 1 of 1: allantoinase (EC 3.5.2.5). Genes: BTJ68_05393 (A0A1Z5TFN7), BTJ68_00384 (A0A1Z5TUV0)
  (S)-allantoin + H2O = allantoate + H(+) [RHEA:17029]
